MapMan bin: Redox homeostasis > tocopherol biosynthesis > gamma-tocopherol methyltransferase (VTE4/TMT)
Species: Asparagus officinalis
Database: MapMan bin assignment (PLAZA 5.0)
Identifier: 10.6.6
Parent bin: Redox homeostasis > tocopherol biosynthesis

Genes assigned to this bin (2):
- evm.TU.AsparagusV1_04.1048.V1.1
- evm.TU.AsparagusV1_10.55.V1.1
